Peptidoglycan biosynthesis in Planomicrobium soli

Class: Cell wall biogenesis. Proteins placed by automatic annotation (unreviewed entries).

Member: D-alanine--D-alanine ligase (EC 6.3.2.4). Genes: ddl (B0H99_11547, A0A2P8G4D2)
  2 D-alanine + ATP = D-alanyl-D-alanine + ADP + phosphate + H(+) [RHEA:11224]
Member: UDP-N-acetylmuramate dehydrogenase (EC 1.3.1.98). Genes: murB (B0H99_1157, A0A2P8G486)
  UDP-N-acetyl-alpha-D-muramate + NADP(+) = UDP-N-acetyl-3-O-(1-carboxyvinyl)-alpha-D-glucosamine + NADPH + H(+) [RHEA:12248]
Member: glutamate racemase (EC 5.1.1.3). Genes: murI (B0H99_10886, A0A2P8GMJ4)
  L-glutamate = D-glutamate [RHEA:12813]
Member: UDP-N-acetylmuramoyl-L-alanine--D-glutamate ligase (EC 6.3.2.9). Genes: murD (B0H99_12312, A0A2P8FSX8)
  UDP-N-acetyl-alpha-D-muramoyl-L-alanine + D-glutamate + ATP = UDP-N-acetyl-alpha-D-muramoyl-L-alanyl-D-glutamate + ADP + phosphate + H(+) [RHEA:16429]
Member: UDP-N-acetylglucosamine 1-carboxyvinyltransferase (EC 2.5.1.7). Genes: murA (B0H99_10475, A0A2P8H323), murA (B0H99_104100, A0A2P8H341)
  phosphoenolpyruvate + UDP-N-acetyl-alpha-D-glucosamine = UDP-N-acetyl-3-O-(1-carboxyvinyl)-alpha-D-glucosamine + phosphate [RHEA:18681]
Member: UDP-N-acetylmuramate--L-alanine ligase (EC 6.3.2.8). Genes: murC (B0H99_11239, A0A2P8GAS6)
  UDP-N-acetyl-alpha-D-muramate + L-alanine + ATP = UDP-N-acetyl-alpha-D-muramoyl-L-alanine + ADP + phosphate + H(+) [RHEA:23372]
Member: UDP-N-acetylmuramoyl-tripeptide--D-alanyl-D-alanine ligase (EC 6.3.2.10). Genes: murF (B0H99_11548, A0A2P8G4L4)
  D-alanyl-D-alanine + UDP-N-acetyl-alpha-D-muramoyl-L-alanyl-gamma-D-glutamyl-meso-2,6-diaminopimelate + ATP = UDP-N-acetyl-alpha-D-muramoyl-L-alanyl-gamma-D-glutamyl-meso-2,6-diaminopimeloyl-D-alanyl-D-alanine + ADP + phosphate + H(+) [RHEA:28374]
Member: phospho-N-acetylmuramoyl-pentapeptide-transferase (EC 2.7.8.13). Genes: mraY (B0H99_12311, A0A2P8FSY6)
  UDP-N-acetyl-alpha-D-muramoyl-L-alanyl-gamma-D-glutamyl-meso-2,6-diaminopimeloyl-D-alanyl-D-alanine + di-trans,octa-cis-undecaprenyl phosphate = di-trans,octa-cis-undecaprenyl diphospho-N-acetyl-alpha-D-muramoyl-L-alanyl-D-glutamyl-meso-2,6-diaminopimeloyl-D-alanyl-D-alanine + UMP [RHEA:28386]
Member: undecaprenyldiphospho-muramoylpentapeptide beta-N-acetylglucosaminyltransferase (EC 2.4.1.227). Genes: murG (B0H99_101130, A0A2P8H6T2)
  di-trans,octa-cis-undecaprenyl diphospho-N-acetyl-alpha-D-muramoyl-L-alanyl-D-glutamyl-meso-2,6-diaminopimeloyl-D-alanyl-D-alanine + UDP-N-acetyl-alpha-D-glucosamine = di-trans,octa-cis-undecaprenyl diphospho-[N-acetyl-alpha-D-glucosaminyl-(1->4)]-N-acetyl-alpha-D-muramoyl-L-alanyl-D-glutamyl-meso-2,6-diaminopimeloyl-D-alanyl-D-alanine + UDP + H(+) [RHEA:31227]
Other members. Genes: B0H99_1293 (A0A2P8FPI4), murE (B0H99_1199, A0A2P8FXN1), B0H99_105248 (A0A2P8H2Q7), murJ (B0H99_104249, A0A2P8H3K4), murE (B0H99_10383, A0A2P8H406), murJ (B0H99_102246, A0A2P8H5Q6)
